Transport, Inner Membrane in Zavarzinella formosa DSM 19928
Subsystem of EMBL GEMs Zavarzinella formosa DSM 19928, a genome-scale metabolic model of Zavarzinella formosa DSM 19928. It holds 91 reactions and 39 genes.
The model file names no subsystems; reactions are grouped by the subsystem or pathway that their identifiers have in BiGG, VMH, KEGG or MetaCyc, so a group may be only a fragment of its pathway.

- 1,2-Diacyl-sn-glycerol (ditetradecanoyl, n-C14:0) [periplasm] => 1,2-Diacyl-sn-glycerol (ditetradecanoyl, n-C14:0) [cytosol]. 1,2 diacylglycerol transport via flipping (periplasm to cytoplasm, n-C14:0), no gene assigned.
- 1,2-Diacyl-sn-glycerol (dihexadecanoyl, n-C16:0) [periplasm] => 1,2-Diacyl-sn-glycerol (dihexadecanoyl, n-C16:0) [cytosol]. 1,2 diacylglycerol transport via flipping (periplasm to cytoplasm, n-C16:0), no gene assigned.
- 1,2-Diacyl-sn-glycerol (dihexadec-9-enoyl, n-C16:1) [periplasm] => 1,2-Diacyl-sn-glycerol (dihexadec-9-enoyl, n-C16:1) [cytosol]. 1,2 diacylglycerol transport via flipping (periplasm to cytoplasm, n-C16:1), no gene assigned.
- 1,2-Diacyl-sn-glycerol (dioctadecanoyl, n-C18:0) [periplasm] => 1,2-Diacyl-sn-glycerol (dioctadecanoyl, n-C18:0) [cytosol]. 1,2 diacylglycerol transport via flipping (periplasm to cytoplasm, n-C18:0), no gene assigned.
- 1,2-Diacyl-sn-glycerol (dioctadec-11-enoyl, n-C18:1) [periplasm] => 1,2-Diacyl-sn-glycerol (dioctadec-11-enoyl, n-C18:1) [cytosol]. 1,2 diacylglycerol transport via flipping (periplasm to cytoplasm, n-C18:1), no gene assigned.
- 2-dodecanoyl-sn-glycerol 3-phosphate [periplasm] => 2-dodecanoyl-sn-glycerol 3-phosphate [cytosol]. 2-Acyl-sn-glycero-3-phosphatidate (n-C12:0) transporter via facilitated diffusion (periplasm), no gene assigned.
- 2-Acyl-sn-glycero-3-phosphoethanolamine (n-C12:0) [periplasm] => 2-Acyl-sn-glycero-3-phosphoethanolamine (n-C12:0) [cytosol]. 2-Acyl-sn-glycero-3-phosphoethanolamine (n-C12:0) transporter via facilitated diffusion (periplasm), no gene assigned.
- 2-Acyl-sn-glycero-3-phosphoethanolamine (n-C14:0) [periplasm] => 2-Acyl-sn-glycero-3-phosphoethanolamine (n-C14:0) [cytosol]. 2-Acyl-sn-glycero-3-phosphoethanolamine (n-C14:0) transporter via facilitated diffusion (periplasm), no gene assigned.
- 2-Acyl-sn-glycero-3-phosphoethanolamine (n-C14:1) [periplasm] => 2-Acyl-sn-glycero-3-phosphoethanolamine (n-C14:1) [cytosol]. 2-Acyl-sn-glycero-3-phosphoethanolamine (n-C14:1) transporter via facilitated diffusion (periplasm), no gene assigned.
- 2-Acyl-sn-glycero-3-phosphoethanolamine (n-C16:1) [periplasm] => 2-Acyl-sn-glycero-3-phosphoethanolamine (n-C16:1) [cytosol]. 2-Acyl-sn-glycero-3-phosphoethanolamine (n-C16:1) transporter via facilitated diffusion (periplasm), no gene assigned.
- 2-Acyl-sn-glycero-3-phosphoethanolamine (n-C18:0) [periplasm] => 2-Acyl-sn-glycero-3-phosphoethanolamine (n-C18:0) [cytosol]. 2-Acyl-sn-glycero-3-phosphoethanolamine (n-C18:0) transporter via facilitated diffusion (periplasm), no gene assigned.
- 2-Acyl-sn-glycero-3-phosphoethanolamine (n-C18:1) [periplasm] => 2-Acyl-sn-glycero-3-phosphoethanolamine (n-C18:1) [cytosol]. 2-Acyl-sn-glycero-3-phosphoethanolamine (n-C18:1) transporter via facilitated diffusion (periplasm), no gene assigned.
- 2-Acyl-sn-glycero-3-phosphoglycerol (n-C12:0) [periplasm] => 2-Acyl-sn-glycero-3-phosphoglycerol (n-C12:0) [cytosol]. 2-Acyl-sn-glycero-3-phosphoglycerol (n-C12:0) transporter via facilitated diffusion (periplasm), no gene assigned.
- 2-Acyl-sn-glycero-3-phosphoglycerol (n-C14:0) [periplasm] => 2-Acyl-sn-glycero-3-phosphoglycerol (n-C14:0) [cytosol]. 2-Acyl-sn-glycero-3-phosphoglycerol (n-C14:0) transporter via facilitated diffusion (periplasm), no gene assigned.
- 2-Acyl-sn-glycero-3-phosphoglycerol (n-C14:1) [periplasm] => 2-Acyl-sn-glycero-3-phosphoglycerol (n-C14:1) [cytosol]. 2-Acyl-sn-glycero-3-phosphoglycerol (n-C14:1) transporter via facilitated diffusion (periplasm), no gene assigned.
- 2-Acyl-sn-glycero-3-phosphoglycerol (n-C16:0) [periplasm] => 2-Acyl-sn-glycero-3-phosphoglycerol (n-C16:0) [cytosol]. 2-Acyl-sn-glycero-3-phosphoglycerol (n-C16:0) transporter via facilitated diffusion (periplasm), no gene assigned.
- 2-Acyl-sn-glycero-3-phosphoglycerol (n-C16:1) [periplasm] => 2-Acyl-sn-glycero-3-phosphoglycerol (n-C16:1) [cytosol]. 2-Acyl-sn-glycero-3-phosphoglycerol (n-C16:1) transporter via facilitated diffusion (periplasm), no gene assigned.
- 2-Acyl-sn-glycero-3-phosphoglycerol (n-C18:0) [periplasm] => 2-Acyl-sn-glycero-3-phosphoglycerol (n-C18:0) [cytosol]. 2-Acyl-sn-glycero-3-phosphoglycerol (n-C18:0) transporter via facilitated diffusion (periplasm), no gene assigned.
- 2-Acyl-sn-glycero-3-phosphoglycerol (n-C18:1) [periplasm] => 2-Acyl-sn-glycero-3-phosphoglycerol (n-C18:1) [cytosol]. 2-Acyl-sn-glycero-3-phosphoglycerol (n-C18:1) transporter via facilitated diffusion (periplasm), no gene assigned.
- H+ [periplasm] + 2-Dehydro-D-gluconate [periplasm] => H+ [cytosol] + 2-Dehydro-D-gluconate [cytosol]. 2DHGLCNkt tpp, no gene assigned.
- H+ [periplasm] + 4-Hydroxyphenylacetate [periplasm] => H+ [cytosol] + 4-Hydroxyphenylacetate [cytosol]. 4 hydroxyphenylacetate transport in via proton symport periplasm, encoded by WP_020470985.1 or WP_020473961.1.
- ATP [cytosol] + H2O [cytosol] + L-Arginine [periplasm] => ADP [cytosol] + L-Arginine [cytosol] + H+ [cytosol] + Phosphate [cytosol]. L-arginine transport via ABC system (periplasm) (EC 3.6.3.21), encoded by WP_020468463.1 and WP_020468464.1.
- L-Aspartate [periplasm] + H+ [periplasm] => L-Aspartate [cytosol] + H+ [cytosol]. L-aspartate transport in via proton symport (periplasm), encoded by WP_020471040.1.
- Catechol [periplasm] <=> Catechol [cytosol]. Catechol transport via diffusion   periplasm, no gene assigned.
- ATP [cytosol] + H2O [cytosol] + Cys-Gly [periplasm] => ADP [cytosol] + Cys-Gly [cytosol] + H+ [cytosol] + Phosphate [cytosol]. L-Cysteinylglycine (Cys-Gly) transport via ABC system (periplasm), no gene assigned.
- H+ [periplasm] + D-Lactate [periplasm] <=> H+ [cytosol] + D-Lactate [cytosol]. D-lactate transport via proton symport (periplasm), encoded by WP_020472970.1.
- ATP [cytosol] + H2O [cytosol] + Ethanesulfonate [periplasm] => ADP [cytosol] + Ethanesulfonate [cytosol] + H+ [cytosol] + Phosphate [cytosol]. Ethanesulfonate transport via ABC system (periplasm), encoded by WP_020468043.1 and WP_020468044.1 and WP_084759632.1.
- ATP [cytosol] + Enterochelin [cytosol] + H2O [cytosol] => ADP [cytosol] + H+ [cytosol] + Phosphate [cytosol] + Enterochelin [periplasm]. Enterochelin transport2 via ABC system periplasm, encoded by WP_020473884.1.
- Formate [cytosol] => Formate [periplasm]. Formate transport via diffusion (cytoplasm to periplasm), no gene assigned.
- Formate [cytosol] + Oxalate [periplasm] <=> Oxalate [cytosol] + Formate [periplasm]. Oxalate:Formate antiporter (periplasm), encoded by WP_020470579.1.
- L-Galactonate [periplasm] + H+ [periplasm] => L-Galactonate [cytosol] + H+ [cytosol]. L-galactonate transport via proton symport (periplasm), encoded by WP_020473961.1.
- D-Galactonate [periplasm] + H+ [periplasm] => D-Galactonate [cytosol] + H+ [cytosol]. D-galactonate transport via proton symport (periplasm), encoded by WP_020468811.1 or WP_020475189.1.
- D-Galactarate [periplasm] + H+ [periplasm] <=> D-Galactarate [cytosol] + H+ [cytosol]. D-galactarte transport via proton symport, reversible (periplasm), encoded by WP_020468811.1 or WP_020472967.1 or WP_020473961.1.
- D-Glucarate [periplasm] + H+ [periplasm] <=> D-Glucarate [cytosol] + H+ [cytosol]. D-glucarate transport via proton symport, reversible (periplasm), encoded by WP_020468811.1 or WP_020472967.1 or WP_020473961.1.
- D-Glucose [periplasm] + H+ [periplasm] => D-Glucose [cytosol] + H+ [cytosol]. D-glucose transport in via proton symport (periplasm), encoded by WP_020473978.1.
- D-Glucuronate [periplasm] + H+ [periplasm] <=> D-Glucuronate [cytosol] + H+ [cytosol]. D-glucuronate transport via proton symport, reversible (periplasm), encoded by WP_020475340.1.
- L-Glutamate [periplasm] + H+ [periplasm] <=> L-Glutamate [cytosol] + H+ [cytosol]. L-glutamate transport via proton symport, reversible (periplasm), encoded by WP_020471040.1.
- Glycolate [periplasm] + H+ [periplasm] <=> Glycolate [cytosol] + H+ [cytosol]. Glycolate transport via proton symport, reversible (periplasm), encoded by WP_020472970.1.
- Guanine [periplasm] + H+ [periplasm] => Guanine [cytosol] + H+ [cytosol]. Guanine transport in via proton symport (periplasm), encoded by WP_020469467.1.
- H2O [periplasm] <=> H2O [cytosol]. H2O transport via diffusion (periplasm), encoded by WP_020470706.1 (can also be spontaneous).
- H+ [periplasm] + Hexanoate (n-C6:0) [periplasm] <=> H+ [cytosol] + Hexanoate (n-C6:0) [cytosol]. Hexanoate transport via proton symport, reversible (periplasm), no gene assigned.
- H+ [periplasm] + Hypoxanthine [periplasm] => H+ [cytosol] + Hypoxanthine [cytosol]. Hypoxanthine transport in via proton symport (periplasm), encoded by WP_020469467.1.
- ATP [cytosol] + H2O [cytosol] + L-Isoleucine [periplasm] => ADP [cytosol] + H+ [cytosol] + L-Isoleucine [cytosol] + Phosphate [cytosol]. L-isoleucine transport via ABC system (periplasm), encoded by WP_020474075.1 and WP_020474077.1 and WP_020474078.1 and WP_020474079.1 and WP_084760263.1.
- ATP [cytosol] + H2O [cytosol] + Isethionic acid [periplasm] => ADP [cytosol] + H+ [cytosol] + Isethionic acid [cytosol] + Phosphate [cytosol]. Isethionate transport via ABC system (periplasm), encoded by WP_020468043.1 and WP_020468044.1 and WP_084759632.1.
- ATP [cytosol] + H2O [cytosol] + KDO(2)-lipid IV(A) [cytosol] => ADP [cytosol] + H+ [cytosol] + Phosphate [cytosol] + KDO(2)-lipid IV(A) [periplasm]. KDO(2)-lipid IV A transport via ABC system (periplasm), encoded by WP_020473557.1 or WP_020473616.1.
- ATP [cytosol] + H2O [cytosol] + L-Leucine [periplasm] => ADP [cytosol] + H+ [cytosol] + L-Leucine [cytosol] + Phosphate [cytosol]. L-leucine transport via ABC system (periplasm), encoded by WP_020474075.1 and WP_020474077.1 and WP_020474078.1 and WP_020474079.1 and WP_084760263.1.
- H+ [periplasm] + L-Lactate [periplasm] <=> H+ [cytosol] + L-Lactate [cytosol]. L-lactate reversible transport via proton symport (periplasm), encoded by WP_020472970.1.
- ATP [cytosol] + H2O [cytosol] + L-Lysine [periplasm] => ADP [cytosol] + H+ [cytosol] + L-Lysine [cytosol] + Phosphate [cytosol]. L-lysine transport via ABC system (periplasm) (EC 3.6.3.21), encoded by WP_020468463.1 and WP_020468464.1.
- ATP [cytosol] + H2O [cytosol] + Methanesulfonate [periplasm] => ADP [cytosol] + H+ [cytosol] + Methanesulfonate [cytosol] + Phosphate [cytosol]. Methanesulfonate transport via ABC system (periplasm), encoded by WP_020468043.1 and WP_020468044.1 and WP_084759632.1.
- Potassium [cytosol] + Ammonium [periplasm] => Ammonium [cytosol] + Potassium [periplasm]. Ammonium transport out via K+ antiport (periplasm), encoded by WP_086026139.1.
- H+ [periplasm] + Nitrate [periplasm] => H+ [cytosol] + Nitrate [cytosol]. Nitrate transport in via proton symport (periplasm), encoded by WP_020475378.1.
- ATP [cytosol] + H2O [cytosol] + 1,2-didodecanoyl-sn-glycerol 3-phosphate [cytosol] => ADP [cytosol] + H+ [cytosol] + Phosphate [cytosol] + 1,2-didodecanoyl-sn-glycerol 3-phosphate [periplasm]. Phosphatidate transport via ABC system (n-C12:0, periplasm), encoded by WP_020473557.1 or WP_020473616.1.
- ATP [cytosol] + H2O [cytosol] + 1,2-ditetradecanoyl-sn-glycerol 3-phosphate [cytosol] => ADP [cytosol] + H+ [cytosol] + Phosphate [cytosol] + 1,2-ditetradecanoyl-sn-glycerol 3-phosphate [periplasm]. Phosphatidate transport via ABC system (n-C14:0, periplasm), encoded by WP_020473557.1 or WP_020473616.1.
- ATP [cytosol] + H2O [cytosol] + 1,2-dihexadecanoyl-sn-glycerol 3-phosphate [cytosol] => ADP [cytosol] + H+ [cytosol] + Phosphate [cytosol] + 1,2-dihexadecanoyl-sn-glycerol 3-phosphate [periplasm]. Phosphatidate transport via ABC system (n-C16:0, periplasm), encoded by WP_020473557.1 or WP_020473616.1.
- ATP [cytosol] + H2O [cytosol] + 1,2-dihexadec-9-enoyl-sn-glycerol 3-phosphate [cytosol] => ADP [cytosol] + H+ [cytosol] + Phosphate [cytosol] + 1,2-dihexadec-9-enoyl-sn-glycerol 3-phosphate [periplasm]. Phosphatidate transport via ABC system (n-C16:1, periplasm), encoded by WP_020473557.1 or WP_020473616.1.
- ATP [cytosol] + H2O [cytosol] + 1,2-dioctadecanoyl-sn-glycerol 3-phosphate [cytosol] => ADP [cytosol] + H+ [cytosol] + Phosphate [cytosol] + 1,2-dioctadecanoyl-sn-glycerol 3-phosphate [periplasm]. Phosphatidate transport via ABC system (n-C18:0, periplasm), encoded by WP_020473557.1 or WP_020473616.1.
- ATP [cytosol] + H2O [cytosol] + 1,2-dioctadec-11-enoyl-sn-glycerol 3-phosphate [cytosol] => ADP [cytosol] + H+ [cytosol] + Phosphate [cytosol] + 1,2-dioctadec-11-enoyl-sn-glycerol 3-phosphate [periplasm]. Phosphatidate transport via ABC system (n-C18:1, periplasm), encoded by WP_020473557.1 or WP_020473616.1.
- Sodium [periplasm] + Phenylacetic acid [periplasm] <=> Sodium [cytosol] + Phenylacetic acid [cytosol]. Phenylacetic acid transport via sodium symport MSF, no gene assigned.
- ATP [cytosol] + H2O [cytosol] + Phosphatidylethanolamine (didodecanoyl, n-C12:0) [cytosol] => ADP [cytosol] + H+ [cytosol] + Phosphate [cytosol] + Phosphatidylethanolamine (didodecanoyl, n-C12:0) [periplasm]. Phosphatidylethanolamine transport via ABC system (n-C12:0, periplasm), encoded by WP_020473557.1 or WP_020473616.1.
- ATP [cytosol] + H2O [cytosol] + Phosphatidylethanolamine (ditetradecanoyl, n-C14:0) [cytosol] => ADP [cytosol] + H+ [cytosol] + Phosphate [cytosol] + Phosphatidylethanolamine (ditetradecanoyl, n-C14:0) [periplasm]. Phosphatidylethanolamine transport via ABC system (n-C14:0, periplasm), encoded by WP_020473557.1 or WP_020473616.1.
- ATP [cytosol] + H2O [cytosol] + Phosphatidylethanolamine (ditetradec-7-enoyl, n-C14:1) [cytosol] => ADP [cytosol] + H+ [cytosol] + Phosphate [cytosol] + Phosphatidylethanolamine (ditetradec-7-enoyl, n-C14:1) [periplasm]. Phosphatidylethanolamine transport via ABC system (n-C14:1, periplasm), encoded by WP_020473557.1 or WP_020473616.1.
- ATP [cytosol] + H2O [cytosol] + Phosphatidylethanolamine (dihexadecanoyl, n-C16:0) [cytosol] => ADP [cytosol] + H+ [cytosol] + Phosphate [cytosol] + Phosphatidylethanolamine (dihexadecanoyl, n-C16:0) [periplasm]. Phosphatidylethanolamine transport via ABC system (n-C16:0, periplasm), encoded by WP_020473557.1 or WP_020473616.1.
- ATP [cytosol] + H2O [cytosol] + Phosphatidylethanolamine (dihexadec-9enoyl, n-C16:1) [cytosol] => ADP [cytosol] + H+ [cytosol] + Phosphate [cytosol] + Phosphatidylethanolamine (dihexadec-9enoyl, n-C16:1) [periplasm]. Phosphatidylethanolamine transport via ABC system (n-C16:1, periplasm), encoded by WP_020473557.1 or WP_020473616.1.
- ATP [cytosol] + H2O [cytosol] + Phosphatidylethanolamine (dioctadecanoyl, n-C18:0) [cytosol] => ADP [cytosol] + H+ [cytosol] + Phosphate [cytosol] + Phosphatidylethanolamine (dioctadecanoyl, n-C18:0) [periplasm]. Phosphatidylethanolamine transport via ABC system (n-C18:0, periplasm), encoded by WP_020473557.1 or WP_020473616.1.
- ATP [cytosol] + H2O [cytosol] + Phosphatidylethanolamine (dioctadec-11-enoyl, n-C18:1) [cytosol] => ADP [cytosol] + H+ [cytosol] + Phosphate [cytosol] + Phosphatidylethanolamine (dioctadec-11-enoyl, n-C18:1) [periplasm]. Phosphatidylethanolamine transport via ABC system (n-C18:1, periplasm), encoded by WP_020473557.1 or WP_020473616.1.
- ATP [cytosol] + H2O [cytosol] + Phosphatidylglycerol (didodecanoyl, n-C12:0) [cytosol] => ADP [cytosol] + H+ [cytosol] + Phosphate [cytosol] + Phosphatidylglycerol (didodecanoyl, n-C12:0) [periplasm]. Phosphatidylglycerol transport via ABC system (n-C12:0, periplasm), encoded by WP_020473557.1 or WP_020473616.1.
- ATP [cytosol] + H2O [cytosol] + Phosphatidylglycerol (ditetradecanoyl, n-C14:0) [cytosol] => ADP [cytosol] + H+ [cytosol] + Phosphate [cytosol] + Phosphatidylglycerol (ditetradecanoyl, n-C14:0) [periplasm]. Phosphatidylglycerol transport via ABC system (n-C14:0, periplasm), encoded by WP_020473557.1 or WP_020473616.1.
- ATP [cytosol] + H2O [cytosol] + Phosphatidylglycerol (ditetradec-7-enoyl, n-C14:1) [cytosol] => ADP [cytosol] + H+ [cytosol] + Phosphate [cytosol] + Phosphatidylglycerol (ditetradec-7-enoyl, n-C14:1) [periplasm]. Phosphatidylglycerol transport via ABC system (n-C14:1, periplasm), encoded by WP_020473557.1 or WP_020473616.1.
- ATP [cytosol] + H2O [cytosol] + Phosphatidylglycerol (dihexadecanoyl, n-C16:0) [cytosol] => ADP [cytosol] + H+ [cytosol] + Phosphate [cytosol] + Phosphatidylglycerol (dihexadecanoyl, n-C16:0) [periplasm]. Phosphatidylglycerol transport via ABC system (n-C16:0, periplasm), encoded by WP_020473557.1 or WP_020473616.1.
- ATP [cytosol] + H2O [cytosol] + Phosphatidylglycerol (dihexadec-9-enoyl, n-C16:1) [cytosol] => ADP [cytosol] + H+ [cytosol] + Phosphate [cytosol] + Phosphatidylglycerol (dihexadec-9-enoyl, n-C16:1) [periplasm]. Phosphatidylglycerol transport via ABC system (n-C16:1, periplasm), encoded by WP_020473557.1 or WP_020473616.1.
- ATP [cytosol] + H2O [cytosol] + Phosphatidylglycerol (dioctadecanoyl, n-C18:0) [cytosol] => ADP [cytosol] + H+ [cytosol] + Phosphate [cytosol] + Phosphatidylglycerol (dioctadecanoyl, n-C18:0) [periplasm]. Phosphatidylglycerol transport via ABC system (n-C18:0, periplasm), encoded by WP_020473557.1 or WP_020473616.1.
- ATP [cytosol] + H2O [cytosol] + Phosphatidylglycerol (dioctadec-11-enoyl, n-C18:1) [cytosol] => ADP [cytosol] + H+ [cytosol] + Phosphate [cytosol] + Phosphatidylglycerol (dioctadec-11-enoyl, n-C18:1) [periplasm]. Phosphatidylglycerol transport via ABC system (n-C18:1, periplasm), encoded by WP_020473557.1 or WP_020473616.1.
- ATP [cytosol] + H2O [cytosol] + Phosphatidylglycerophosphate (didodecanoyl, n-C12:0) [cytosol] => ADP [cytosol] + H+ [cytosol] + Phosphate [cytosol] + Phosphatidylglycerophosphate (didodecanoyl, n-C12:0) [periplasm]. Phosphatidylglycerophosphate transport via ABC system (n-C12:0, periplasm), encoded by WP_020473557.1 or WP_020473616.1.
- ATP [cytosol] + H2O [cytosol] + Phosphatidylglycerophosphate (ditetradecanoyl, n-C14:0) [cytosol] => ADP [cytosol] + H+ [cytosol] + Phosphate [cytosol] + Phosphatidylglycerophosphate (ditetradecanoyl, n-C14:0) [periplasm]. Phosphatidylglycerophosphate transport via ABC system (n-C14:0, periplasm), encoded by WP_020473557.1 or WP_020473616.1.
- ATP [cytosol] + H2O [cytosol] + Phosphatidylglycerophosphate (ditetradec-7-enoyl, n-C14:1) [cytosol] => ADP [cytosol] + H+ [cytosol] + Phosphate [cytosol] + Phosphatidylglycerophosphate (ditetradec-7-enoyl, n-C14:1) [periplasm]. Phosphatidylglycerophosphate transport via ABC system (n-C14:1, periplasm), encoded by WP_020473557.1 or WP_020473616.1.
- ATP [cytosol] + H2O [cytosol] + Phosphatidylglycerophosphate (dihexadecanoyl, n-C16:0) [cytosol] => ADP [cytosol] + H+ [cytosol] + Phosphate [cytosol] + Phosphatidylglycerophosphate (dihexadecanoyl, n-C16:0) [periplasm]. Phosphatidylglycerophosphate transport via ABC system (n-C16:0, periplasm), encoded by WP_020473557.1 or WP_020473616.1.
- ATP [cytosol] + H2O [cytosol] + Phosphatidylglycerophosphate (dihexadec-9-enoyl, n-C16:1) [cytosol] => ADP [cytosol] + H+ [cytosol] + Phosphate [cytosol] + Phosphatidylglycerophosphate (dihexadec-9-enoyl, n-C16:1) [periplasm]. Phosphatidylglycerophosphate transport via ABC system (n-C16:1, periplasm), encoded by WP_020473557.1 or WP_020473616.1.
- ATP [cytosol] + H2O [cytosol] + Phosphatidylglycerophosphate (dioctadecanoyl, n-C18:0) [cytosol] => ADP [cytosol] + H+ [cytosol] + Phosphate [cytosol] + Phosphatidylglycerophosphate (dioctadecanoyl, n-C18:0) [periplasm]. Phosphatidylglycerophosphate transport via ABC system (n-C18:0, periplasm), encoded by WP_020473557.1 or WP_020473616.1.
- ATP [cytosol] + H2O [cytosol] + Phosphatidylglycerophosphate (dioctadec-11-enoyl, n-C18:1) [cytosol] => ADP [cytosol] + H+ [cytosol] + Phosphate [cytosol] + Phosphatidylglycerophosphate (dioctadec-11-enoyl, n-C18:1) [periplasm]. Phosphatidylglycerophosphate transport via ABC system (n-C18:1, periplasm), encoded by WP_020473557.1 or WP_020473616.1.
- ATP [cytosol] + H2O [cytosol] + Protoheme [cytosol] => ADP [cytosol] + H+ [cytosol] + Phosphate [cytosol] + Protoheme [periplasm]. Protoheme transport via ABC system (periplasm) (EC 3.6.3.41), no gene assigned.
- H+ [periplasm] + Putrescine [periplasm] => H+ [cytosol] + Putrescine [cytosol]. Putrescine transport in via proton symport, encoded by WP_020471253.1.
- ATP [cytosol] + H2O [cytosol] + Salmochelin-S4 [cytosol] => ADP [cytosol] + H+ [cytosol] + Phosphate [cytosol] + Salmochelin-S4 [periplasm]. Salmochelin S4 transport via ABC system periplasm, encoded by WP_020473884.1.
- ATP [cytosol] + H2O [cytosol] + Sulfite [periplasm] => ADP [cytosol] + H+ [cytosol] + Phosphate [cytosol] + Sulfite [cytosol]. Sulfite transport via ABC system (periplasm), encoded by WP_020470043.1 and WP_020475476.1 and WP_020475477.1 and WP_020475478.1.
- ATP [cytosol] + H2O [cytosol] + Taurine [periplasm] => ADP [cytosol] + H+ [cytosol] + Phosphate [cytosol] + Taurine [cytosol]. Taurine transport via ABC system (periplasm) (EC 3.6.3.36), encoded by WP_020468043.1 and WP_020468044.1 and WP_084759632.1.
- H+ [periplasm] + D-Xylose [periplasm] => H+ [cytosol] + D-Xylose [cytosol]. D-xylose transport in via proton symport (periplasm), encoded by WP_020473978.1.
- H+ [periplasm] + Arsenate [periplasm] <=> Arsenate [cytosol] + H+ [cytosol]. Arsenate reversible transport via symport (periplasm), encoded by WP_020475430.1.
- Arsenate [cytosol] + Sodium [periplasm] => Sodium [cytosol] + Arsenate [periplasm]. Arsenate transporter via sodium antiport (periplasm), no gene assigned.
- ATP [cytosol] + H2O [cytosol] + Chromate [periplasm] => ADP [cytosol] + H+ [cytosol] + Phosphate [cytosol] + Chromate [cytosol]. Chromate transport via ABC system (periplasm), encoded by WP_020470043.1 and WP_020475476.1 and WP_020475477.1 and WP_020475478.1.
- H+ [periplasm] + Chromate [cytosol] => H+ [cytosol] + Chromate [periplasm]. Chromate transport out via proton antiport (cytoplasm to periplasm), no gene assigned.
- H+ [cytosol] + Indole [cytosol] => H+ [periplasm] + Indole [periplasm]. Indole transport via proton symport, irreversible (periplasm), encoded by WP_020468125.1 or WP_020468637.1 or WP_063607875.1 or (WP_020468125.1 and WP_020471808.1) or (WP_020468125.1 and WP_020470032.1 and WP_020470701.1) or (WP_020468125.1 and WP_020470701.1 and WP_020471808.1).
- H+ [periplasm] + Indole [periplasm] <=> H+ [cytosol] + Indole [cytosol]. Indole transport via proton symport, reversible (periplasm), no gene assigned.

Genes: WP_020470985.1, WP_020473961.1, WP_020468463.1, WP_020468464.1, WP_020475430.1, WP_020471040.1, WP_020470043.1, WP_020475476.1, WP_020475477.1, WP_020475478.1, WP_020472970.1, WP_020468043.1, WP_020468044.1, WP_084759632.1, WP_020473884.1, WP_020468811.1, WP_020475189.1, WP_020472967.1, WP_020473978.1, WP_020475340.1, WP_020469467.1, WP_020470706.1, WP_020474075.1, WP_020474077.1, WP_020474078.1, WP_020474079.1, WP_084760263.1, WP_020468125.1, WP_020468637.1, WP_063607875.1, WP_020471808.1, WP_020470032.1, WP_020470701.1, WP_020473557.1, WP_020473616.1, WP_086026139.1, WP_020475378.1, WP_020470579.1, WP_020471253.1